Nucleotide-sugar metabolism in Amylolactobacillus amylophilus DSM 20533 = JCM 1125

Class: Carbohydrate metabolism. Proteins placed by automatic annotation (unreviewed entries).

Member: UTP--glucose-1-phosphate uridylyltransferase (EC 2.7.7.9). Genes: FD40_GL000291 (A0A0R1YNP9), LA20533_06340 (A0A1L6XED6)
  alpha-D-glucose 1-phosphate + UTP + H(+) = UDP-alpha-D-glucose + diphosphate [RHEA:19889]
